Various types of N-glycan biosynthesis - Nomascus leucogenys (northern white-cheeked gibbon)
KEGG pathway nle00513
Organism: Nomascus leucogenys (northern white-cheeked gibbon) (Eukaryotes > Animals > Mammals > Primates)
The steps and any description are KEGG's general ones. This genome's genes are matched to them by orthology.
Class: Metabolism > Glycan biosynthesis and metabolism

Reactions:
* (Glc)3 (GlcNAc)2 (Man)9 (PP-Dol)1 + Protein asparagine => Dolichyl diphosphate + (Glc)3 (GlcNAc)2 (Man)9 (Asn)1. Protein asparagine + G00008 <=> Dolichyl diphosphate + G00009 (R05976, EC 2.4.99.18). Catalysed by dolichyl-diphosphooligosaccharide---protein glycosyltransferase subunit 4: OST4 (100599840); dolichyl-diphosphooligosaccharide---protein glycosyltransferase: STT3A (100596112), STT3B (100607757); dolichyl-diphosphooligosaccharide---protein glycosyltransferase subunit 1 (ribophorin I): RPN1 (100607444); dolichyl-diphosphooligosaccharide---protein glycosyltransferase subunit 2 (ribophorin II): RPN2 (100600185); dolichyl-diphosphooligosaccharide---protein glycosyltransferase subunit DAD1/OST2: DAD1 (100584353); dolichyl-diphosphooligosaccharide---protein glycosyltransferase subunit DDOST/WBP1: DDOST (100599157); dolichyl-diphosphooligosaccharide---protein glycosyltransferase subunit MAGT1/TUSC3: TUSC3 (100600764), MAGT1 (100607028); oligosaccharyltransferase complex subunit OSTC: OSTC (100591034); transmembrane protein 258: TMEM258 (100595774); dolichyl-diphosphooligosaccharide--protein glycosyltransferase subunit KCP2: KRTCAP2 (100592388).
* (GlcNAc)2 (Man)9 (Asn)1 => (GlcNAc)2 (Man)8 (Asn)1. H2O + G00011 <=> D-Mannose + G10694 (R06722, EC 3.2.1.209). Catalysed by endoplasmic reticulum Man9GlcNAc2 1,2-alpha-mannosidase: MAN1B1 (100594686).
* (GlcNAc)2 (Man)8 (Asn)1 => (GlcNAc)2 (Man)5 (Asn)1. G10694 + 3 H2O <=> G00012 + 3 D-Mannose (R12479, EC 3.2.1.113). Catalysed by mannosyl-oligosaccharide alpha-1,2-mannosidase: MAN1A1 (100579310), MAN1A2 (100592662), MAN1C1 (100594141).
* (GlcNAc)2 (Man)5 (Asn)1 => (GlcNAc)3 (Man)5 (Asn)1. UDP-N-acetyl-D-glucosamine + G00012 <=> UDP + G00013 (R05983, EC 2.4.1.101). Catalysed by alpha-1,3-mannosyl-glycoprotein beta-1,2-N-acetylglucosaminyltransferase: MGAT1 (100583691).
* (GlcNAc)3 (Man)5 (Asn)1 => (GlcNAc)3 (Man)3 (Asn)1. G00013 + 2 H2O <=> G00014 + 2 alpha-D-Mannose (R05984, EC 3.2.1.114). Catalysed by alpha-mannosidase II: MAN2A1 (100581120), MAN2A2 (100598002).
* (GlcNAc)3 (Man)3 (Asn)1 => (GlcNAc)4 (Man)3 (Asn)1. UDP-N-acetyl-D-glucosamine + G00014 <=> UDP + G00015 (R05985, EC 2.4.1.143). Catalysed by alpha-1,6-mannosyl-glycoprotein beta-1,2-N-acetylglucosaminyltransferase: MGAT2 (100596086).
* (GlcNAc)4 (Man)3 (Asn)1 => Core fucose. GDP-L-fucose + G00015 <=> GDP + Core fucose (R05988, EC 2.4.1.68). Catalysed by glycoprotein 6-alpha-L-fucosyltransferase: FUT8 (100605115).
* Core fucose => (Gal)2 (GlcNAc)4 (LFuc)1 (Man)3 (Asn)1. 2 UDP-D-galactose + Core fucose <=> 2 UDP + G00017 (R05989, EC 2.4.1.38). Catalysed by beta-1,4-galactosyltransferase 1: B4GALT1 (100597531); beta-1,4-galactosyltransferase 2: B4GALT2 (100598306); beta-1,4-galactosyltransferase 3: B4GALT3 (100600657).
* (GlcNAc)3 (Man)3 (Asn)1 => (GlcNAc)3 (LFuc)1 (Man)3 (Asn)1. GDP-L-fucose + G00014 <=> GDP + G10770 (R09319, EC 2.4.1.68). Catalysed by glycoprotein 6-alpha-L-fucosyltransferase: FUT8.
* (Gal)1 (GlcNAc)3 (LFuc)1 (Man)3 (Asn)1 => (Gal)1 (GlcNAc)2 (LFuc)1 (Man)3 (Asn)1. G13057 + H2O <=> N-Acetyl-D-glucosamine + G13058 (R09323, EC 3.2.1.52). Catalysed by hexosaminidase: HEXD (100589579).
* UDP-N-acetyl-D-glucosamine + N-Acetyl-D-glucosaminyldiphosphodolichol <=> UDP + N,N'-Chitobiosyldiphosphodolichol (R05970, EC 2.4.1.141). Catalysed by beta-1,4-N-acetylglucosaminyltransferase: ALG13 (100595268); beta-1,4-N-acetylglucosaminyltransferase: ALG14 (100600552).
* GDP-D-mannose + N,N'-Chitobiosyldiphosphodolichol <=> GDP + G00003 (R05972, EC 2.4.1.142). Catalysed by beta-1,4-mannosyltransferase: ALG1 (100602863).
* GDP-D-mannose + G00003 <=> GDP + G00004 (R05973, EC 2.4.1.132). Catalysed by alpha-1,3/alpha-1,6-mannosyltransferase: ALG2 (100593183).
* UDP-N-acetyl-D-glucosamine + G00015 <=> UDP + G00020 (R05987, EC 2.4.1.145). Catalysed by alpha-1,3-mannosylglycoprotein beta-1,4-N-acetylglucosaminyltransferase A/B: MGAT4A (100587238), MGAT4B (100607570).
* G00005 + GDP-D-mannose <=> G10526 + GDP (R06127, EC 2.4.1.131). Catalysed by alpha-1,2-mannosyltransferase: ALG11 (101177074).
* G10526 + GDP-D-mannose <=> G00006 + GDP (R06128, EC 2.4.1.131). Catalysed by alpha-1,2-mannosyltransferase: ALG11.
* GDP-D-mannose + G00004 <=> GDP + G00005 (R06238, EC 2.4.1.257). Catalysed by alpha-1,3/alpha-1,6-mannosyltransferase: ALG2.
* Dolichyl phosphate D-mannose + G00006 <=> Dolichyl phosphate + G10595 (R06258, EC 2.4.1.258). Catalysed by alpha-1,3-mannosyltransferase: ALG3 (100581760).
* Dolichyl phosphate D-mannose + G10596 <=> Dolichyl phosphate + G10597 (R06260, EC 2.4.1.260). Catalysed by alpha-1,6-mannosyltransferase: ALG12 (100588258).
* Dolichyl phosphate D-mannose + G10597 <=> Dolichyl phosphate + G00007 (R06261, EC 2.4.1.261). Catalysed by alpha-1,2-mannosyltransferase: ALG9 (100607044).

Interactions and regulation (reference wiring, genes placed by orthology):
* Key: -> activation, -| inhibition, => induced expression, =| repressed expression, --- binding, -+- dissociation, ..> indirect effect, -/- lost interaction, ... state change.
* MAN1B1 is linked to MAN1A1/MAN1A2/MAN1C1 (relation type not given)
* MAN1A1/MAN1A2/MAN1C1 is linked to MGAT1 (relation type not given)
* MGAT1 is linked to MAN2A1/MAN2A2 (relation type not given)
* MAN2A1/MAN2A2 is linked to MGAT2 (relation type not given)

Other genes on the map:
* ST3GAL3 (100596717): CMP-N-acetylneuraminate-beta-1,4-galactoside alpha-2,3-sialyltransferase isoform X1 [K00781; EC 2.4.3.6]
* B4GALNT3 (105738882): beta-1,4-N-acetylgalactosaminyltransferase 3 isoform X1 [K09656; EC 2.4.1.244]
* B4GALNT4 (100602613): N-acetyl-beta-glucosaminyl-glycoprotein 4-beta-N-acetylgalactosaminyltransferase 1 [K09657; EC 2.4.1.244]
* CHST8 (100583145): carbohydrate sulfotransferase 8 [K09672; EC 2.8.2.-]
* CHST9 (100595030): carbohydrate sulfotransferase 9 [K09673; EC 2.8.2.-]
* HEXA (100593221): beta-hexosaminidase subunit alpha isoform X1 [K12373; EC 3.2.1.52]
* HEXB (100594598): beta-hexosaminidase subunit beta [K12373; EC 3.2.1.52]
* MGAT4C (100584226): alpha-1,3-mannosyl-glycoprotein 4-beta-N-acetylglucosaminyltransferase C [K13748; EC 2.4.1.201, 2.4.1.145]

Modules complete in this genome:
* N-glycosylation by oligosaccharyltransferase (M00072)
